Propanoate metabolism in Yarrowia lipolytica CLIB122
Subsystem of eciYali_batch (ecModels, model), a genome-scale metabolic model of Yarrowia lipolytica CLIB122. It holds 34 reactions and 27 genes.

- 2-oxoglutarate + gamma-aminobutyrate + 1.8038e-05 prot_Q6C5G6 => L-glutamate + succinic semialdehyde in the cytoplasm. 4-aminobutyrate transaminase (No1), encoded by YALI0E18238g.
- acetate + ATP + CoA + 2.9551e-08 prot_Q6C2Q5 => acetyl-CoA + AMP + diphosphate in the cytoplasm. acetyl-CoA synthetase (No1), encoded by YALI0F05962g.
- 2 acetyl-CoA + 3.0864e-07 prot_Q6L8K7 => acetoacetyl-CoA + CoA in the cytoplasm. acetyl-CoA C-acetyltransferase (No1), encoded by YALI0E11099g.
- acetyl-CoA + ATP + bicarbonate + 7.716e-10 prot_Q6CC91 + 7.716e-10 prot_Q6C416 => ADP + H+ + malonyl-CoA + phosphate in the cytoplasm. acetyl-CoA carboxylase, reaction (No1), encoded by YALI0E30591g and YALI0C11407g.
- acetate [mitochondrion] + ATP [mitochondrion] + CoA [mitochondrion] + 2.9551e-08 prot_Q6C2Q5 [cytoplasm] => acetyl-CoA [mitochondrion] + AMP [mitochondrion] + diphosphate [mitochondrion]. acetyl-CoA synthetase (No1), encoded by YALI0F05962g.
- 2 acetyl-CoA [mitochondrion] + 3.0864e-07 prot_Q6L8K7 [cytoplasm] => acetoacetyl-CoA [mitochondrion] + CoA [mitochondrion]. acetyl-CoA C-acetyltransferase (No1), encoded by YALI0E11099g.
- acetyl-CoA [mitochondrion] + ATP [mitochondrion] + bicarbonate [mitochondrion] + 2.354e-05 prot_Q6CC91 [cytoplasm] => ADP [mitochondrion] + H+ [mitochondrion] + phosphate [mitochondrion] + malonyl-CoA [mitochondrion]. acetyl-Coa carboxylase (No1), encoded by YALI0C11407g.
- ATP [nucleus] + CoA [nucleus] + acetate [nucleus] + 2.9551e-08 prot_Q6C2Q5 [cytoplasm] => acetyl-CoA [nucleus] + AMP [nucleus] + diphosphate [nucleus]. acetyl-CoA synthetase nuclear (No1), encoded by YALI0F05962g.
- L-glycine [mitochondrion] + NAD [mitochondrion] + THF [mitochondrion] + 3.0899e-07 prot_Q6C340 [cytoplasm] + 3.0899e-07 prot_Q6C7J7 [cytoplasm] + 3.0899e-07 prot_Q6C8C6 [cytoplasm] + 3.0899e-07 prot_Q6CHE0 [cytoplasm] => 5,10-methylenetetrahydrofolate [mitochondrion] + ammonium [mitochondrion] + CO2 [mitochondrion] + NADH [mitochondrion]. glycine cleavage system (No1), encoded by YALI0E00242g and YALI0F02849g and YALI0D20768g and YALI0A09856g.
- H+ + methylglyoxal + NADPH => pmet_y000688 in the cytoplasm. L-lactaldehyde:NADP+ 1-oxidoreductase (arm), encoded by YALI0B08052g or YALI0C20251g or YALI0D07062g or YALI0D07634g or YALI0D08778g or YALI0D11616g or YALI0D12386g or YALI0F09097g or YALI0F24937g.
- pmet_y000688 + 6.8979e-06 prot_Q6CFD7 => (S)-lactaldehyde + NADP(+) in the cytoplasm. L-lactaldehyde:NADP+ 1-oxidoreductase (No1), encoded by YALI0B08052g.
- pmet_y000688 + 6.8979e-06 prot_Q6CBB9 => (S)-lactaldehyde + NADP(+) in the cytoplasm. L-lactaldehyde:NADP+ 1-oxidoreductase (No2), encoded by YALI0C20251g.
- pmet_y000688 + 6.8979e-06 prot_Q6C9Z8 => (S)-lactaldehyde + NADP(+) in the cytoplasm. L-lactaldehyde:NADP+ 1-oxidoreductase (No3), encoded by YALI0D07062g.
- 6.8979e-06 prot_Q6C9X2 + pmet_y000688 => (S)-lactaldehyde + NADP(+) in the cytoplasm. L-lactaldehyde:NADP+ 1-oxidoreductase (No4), encoded by YALI0D07634g.
- pmet_y000688 + 6.8979e-06 prot_Q6C9S3 => (S)-lactaldehyde + NADP(+) in the cytoplasm. L-lactaldehyde:NADP+ 1-oxidoreductase (No5), encoded by YALI0D08778g.
- pmet_y000688 + 6.8979e-06 prot_Q6C9F5 => (S)-lactaldehyde + NADP(+) in the cytoplasm. L-lactaldehyde:NADP+ 1-oxidoreductase (No6), encoded by YALI0D11616g.
- pmet_y000688 + 6.8979e-06 prot_Q6C9C1 => (S)-lactaldehyde + NADP(+) in the cytoplasm. L-lactaldehyde:NADP+ 1-oxidoreductase (No7), encoded by YALI0D12386g.
- pmet_y000688 + 6.8979e-06 prot_Q6C2C1 => (S)-lactaldehyde + NADP(+) in the cytoplasm. L-lactaldehyde:NADP+ 1-oxidoreductase (No8), encoded by YALI0F09097g.
- pmet_y000688 + 6.8979e-06 prot_Q6C0G5 => (S)-lactaldehyde + NADP(+) in the cytoplasm. L-lactaldehyde:NADP+ 1-oxidoreductase (No9), encoded by YALI0F24937g.
- CoA [mitochondrion] + NAD [mitochondrion] + pyruvate [mitochondrion] + 3.9739e-06 prot_Q6C8C6 [cytoplasm] + 3.9739e-06 prot_Q6C0Y7 [cytoplasm] + 3.9739e-06 prot_Q6C4G4 [cytoplasm] + 3.9739e-06 prot_Q6C812 [cytoplasm] + 3.9739e-06 prot_Q6CF67 [cytoplasm] => acetyl-CoA [mitochondrion] + CO2 [mitochondrion] + NADH [mitochondrion]. pyruvate dehydrogenase (No1), encoded by YALI0E27005g and YALI0F20702g and YALI0D20768g and YALI0B09845g and YALI0D23683g.
- 5,10-methenyl-THF [mitochondrion] + H2O [mitochondrion] + 3.0899e-07 prot_Q6C340 [cytoplasm] + 3.0899e-07 prot_Q6C7J7 [cytoplasm] + 3.0899e-07 prot_Q6C8C6 [cytoplasm] + 3.0899e-07 prot_Q6CHE0 [cytoplasm] => 5-formyltetrahydrofolic acid [mitochondrion] + H+ [mitochondrion]. tetrahydrofolate aminomethyltransferase (No1), encoded by YALI0E00242g and YALI0F02849g and YALI0D20768g and YALI0A09856g.
- 2-methylcitrate [mitochondrion] + 0.00019534 prot_Q6C354 [cytoplasm] => (2S,3R)-3-hydroxybutane-1,2,3-tricarboxylic acid [mitochondrion]. aconitase (No1), encoded by YALI0F02497g.
- (2S,3R)-3-hydroxybutane-1,2,3-tricarboxylic acid [mitochondrion] + 0.00019534 prot_Q6C354 [cytoplasm] => 2-methylcitrate [mitochondrion]. aconitase (reversible) (No1), encoded by YALI0F02497g.
- H+ [mitochondrion] + L-glycine [mitochondrion] + lipoamide [mitochondrion] + 4.2801e-07 prot_Q6C340 [cytoplasm] + 4.2801e-07 prot_Q6C7J7 [cytoplasm] + 4.2801e-07 prot_Q6C8C6 [cytoplasm] + 4.2801e-07 prot_Q6CHE0 [cytoplasm] => CO2 [mitochondrion] + S(8)-aminomethyldihydrolipoamide [mitochondrion]. glycine-cleavage complex (lipoamide) (No1), encoded by YALI0E00242g and YALI0F02849g and YALI0D20768g and YALI0A09856g.
- S(8)-aminomethyldihydrolipoamide [mitochondrion] + THF [mitochondrion] + 3.0899e-07 prot_Q6C340 [cytoplasm] + 3.0899e-07 prot_Q6C7J7 [cytoplasm] + 3.0899e-07 prot_Q6C8C6 [cytoplasm] + 3.0899e-07 prot_Q6CHE0 [cytoplasm] => 5,10-methylenetetrahydrofolate [mitochondrion] + ammonium [mitochondrion] + dihydrolipoamide [mitochondrion]. glycine-cleavage system (lipoamide) (No1), encoded by YALI0E00242g and YALI0F02849g and YALI0D20768g and YALI0A09856g.
- dihydrolipoamide [mitochondrion] + NAD [mitochondrion] + 3.0899e-07 prot_Q6C340 [cytoplasm] + 3.0899e-07 prot_Q6C7J7 [cytoplasm] + 3.0899e-07 prot_Q6C8C6 [cytoplasm] + 3.0899e-07 prot_Q6CHE0 [cytoplasm] => H+ [mitochondrion] + lipoamide [mitochondrion] + NADH [mitochondrion]. glycine-cleavage complex (lipoamide) (No1), encoded by YALI0E00242g and YALI0F02849g and YALI0D20768g and YALI0A09856g.
- 2-oxoglutarate [mitochondrion] + H+ [mitochondrion] + lipoamide [mitochondrion] + 4.2801e-07 prot_Q6C8C6 [cytoplasm] + 4.2801e-07 prot_Q6C3M8 [cytoplasm] + 4.2801e-07 prot_Q6C5L8 [cytoplasm] => CO2 [mitochondrion] + S(8)-succinyldihydrolipoamide [mitochondrion]. oxoglutarate dehydrogenase (lipoamide) (No1), encoded by YALI0E16929g and YALI0D20768g and YALI0E33517g.
- CoA [mitochondrion] + S(8)-succinyldihydrolipoamide [mitochondrion] + 3.0899e-07 prot_Q6C8C6 [cytoplasm] + 3.0899e-07 prot_Q6C3M8 [cytoplasm] + 3.0899e-07 prot_Q6C5L8 [cytoplasm] => dihydrolipoamide [mitochondrion] + succinyl-CoA [mitochondrion]. oxoglutarate dehydrogenase (dihydrolipoamide S-succinyltransferase) (No1), encoded by YALI0E16929g and YALI0D20768g and YALI0E33517g.
- ADP [mitochondrion] + phosphate [mitochondrion] + succinyl-CoA [mitochondrion] + 1.382e-06 prot_Q6C4S9 [cytoplasm] + 1.382e-06 prot_Q6CA97 [cytoplasm] => ATP [mitochondrion] + CoA [mitochondrion] + succinate [mitochondrion]. succinate-CoA ligase (ADP-forming) (No1), encoded by YALI0D04741g and YALI0E24013g.
- H+ [mitochondrion] + L-glycine [mitochondrion] + lipoylprotein [mitochondrion] + 3.0899e-07 prot_Q6C340 [cytoplasm] + 3.0899e-07 prot_Q6C7J7 [cytoplasm] + 3.0899e-07 prot_Q6C8C6 [cytoplasm] + 3.0899e-07 prot_Q6CHE0 [cytoplasm] => CO2 [mitochondrion] + S(8)-aminomethyldihydrolipoylprotein [mitochondrion]. glycine-cleavage complex (lipoylprotein) (No1), encoded by YALI0E00242g and YALI0F02849g and YALI0D20768g and YALI0A09856g.
- S(8)-aminomethyldihydrolipoylprotein [mitochondrion] + THF [mitochondrion] + 3.0899e-07 prot_Q6C340 [cytoplasm] + 3.0899e-07 prot_Q6C7J7 [cytoplasm] + 3.0899e-07 prot_Q6C8C6 [cytoplasm] + 3.0899e-07 prot_Q6CHE0 [cytoplasm] => 5,10-methylenetetrahydrofolate [mitochondrion] + ammonium [mitochondrion] + dihydrolipoylprotein [mitochondrion]. glycine-cleavage complex (lipoylprotein) (No1), encoded by YALI0E00242g and YALI0F02849g and YALI0D20768g and YALI0A09856g.
- dihydrolipoylprotein [mitochondrion] + NAD [mitochondrion] + 3.0899e-07 prot_Q6C340 [cytoplasm] + 3.0899e-07 prot_Q6C7J7 [cytoplasm] + 3.0899e-07 prot_Q6C8C6 [cytoplasm] + 3.0899e-07 prot_Q6CHE0 [cytoplasm] => H+ [mitochondrion] + lipoylprotein [mitochondrion] + NADH [mitochondrion]. glycine-cleavage complex (lipoylprotein) (No1), encoded by YALI0E00242g and YALI0F02849g and YALI0D20768g and YALI0A09856g.
- ATP [mitochondrion] + CoA [mitochondrion] + itaconate [mitochondrion] + 4.7241e-06 prot_Q6C4S9 [cytoplasm] + 4.7241e-06 prot_Q6CA97 [cytoplasm] => ADP [mitochondrion] + itaconyl-CoA [mitochondrion] + phosphate [mitochondrion]. itaconate-CoA ligase (ADP-forming) (No1), encoded by YALI0D04741g and YALI0E24013g.
- ADP [mitochondrion] + itaconyl-CoA [mitochondrion] + phosphate [mitochondrion] + 1.2626e-05 prot_Q6C4S9 [cytoplasm] + 1.2626e-05 prot_Q6CA97 [cytoplasm] => ATP [mitochondrion] + CoA [mitochondrion] + itaconate [mitochondrion]. itaconate-CoA ligase (ADP-forming) (reversible) (No1), encoded by YALI0D04741g and YALI0E24013g.